UDP-α-D-glucuronate biosynthesis (from UDP-glucose)

Organism: Spirodela polyrhiza
Source: SpirodelaCyc enzyme list, placed on PMN pathways by enzyme name (computationally predicted pathway/genome database)

Identifier: PWY-7346
Synonyms: UDP-α-D-glucuronate biosynthesis; UDP-glucuronic acid biosynthesis (from UDP-glucose); UDP-GlcA biosynthesis
Pathway class: UDP-sugar Biosynthesis
Part of: UDP-α-D-xylose biosynthesis
Linked pathways: UDP-α-D-glucose -> UDP-α-D-glucose biosynthesis I
Evidence in the reference record: experimental

Summary (from the reference record of this pathway):
General Background UDP-α-D-glucuronate is a common compound found in all kingdoms of life. In some Gram-negative bacteria it is a precursor for synthesis of the O-antigen, a component of the outer membrane lipopolysaccharides (see superpathway of UDP-glucose-derived O-antigen building blocks biosynthesis), or of cell wall components such as colanic acid (see colanic acid building blocks biosynthesis). In some Gram-positive bacteria it is involved in the synthesis of the capsular polysaccharide [PMID 7929009]. In plants a large amount of the cell-wall biomass is derived from UDP-α-D-glucuronate through the complex interconversion of nucleotide sugars (for review see [PMID 15134748]). UDP-α-D-glucuronate is converted to a number of other sugars including UDP-α-D-galacturonate, UDP-α-D-xylose and UDP-β-L-arabinopyranose (see UDP-sugars interconversion), which form diverse plant cell wall hemicellulose polymers. In animals UDP-α-D-glucuronate is an intermediate in the synthesis of L-ascorbate by certain organsisms (see L-ascorbate biosynthesis IV and L-ascorbate biosynthesis V). The other anomeric form, β-D-glucuronate, is found in glycosaminoglycan side chains of proteoglycan core proteins and polymers, such as hyaluronan and chondroitin sulfate. It is also the substrate for liver glucuronosyltransferases that glucuronidate xenobiotics and some endogenous compounds in an important pathway for the metabolism of toxins and drugs. The resulting glucuronides are rapidly excreted through the biliary tract or kidneys (in [PMID 9737970]). About This Pathway The most common route for formation of UDP-α-D-glucuronate is by the hydroxylation of UDP-α-D-glucose, catalyzed by EC 1.1.1.22, UDP-glucose 6-dehydrogenase. A second route has been observed in plants, starting with the polyol myo-inositol (see UDP-α-D-glucuronate biosynthesis (from myo-inositol)).

Reactions in order:
1. UDP-α-D-glucose + H2O + 2 NAD+ => UDP-α-D-glucuronate + 2 NADH + 3 H+ (EC 1.1.1.22; UGD-RXN)
   enzyme: UDP-glucose 6-dehydrogenase, encoded by SPIPO2G0088200, SPIPO3G0012400

Genes (2): SPIPO2G0088200, SPIPO3G0012400
